Heme O biosynthesis in Streptomyces triticiradicis

Class: Porphyrin-containing compound metabolism. Proteins placed by automatic annotation (unreviewed entries).

Sub-pathway: heme O from protoheme
Step 1 of 1: heme o synthase (EC 2.5.1.141). Genes: ctaB (F8144_17830, A0A7J5DEV0)
  heme b + (2E,6E)-farnesyl diphosphate + H2O = Fe(II)-heme o + diphosphate [RHEA:28070]
